One subsystem of EMBL GEMs Anaerophaga thermohalophila DSM 12881, a genome-scale metabolic model of Anaerophaga thermohalophila DSM 12881: 15 reactions and 8 genes.
The model file names no subsystems; reactions are grouped by the subsystem or pathway that their identifiers have in BiGG, VMH, KEGG or MetaCyc, so a group may be only a fragment of its pathway.

1. Homoserine O trans acetylase, EC 2.3.1.31
   Acetyl-CoA + L-Homoserine ⇌ CoA + O Acetyl L homoserine  (cytosol)
   Genes: WP_010419006.1 or WP_010421826.1

2. O acetylhomoserine  thiol  lyase, EC 2.5.1.49
   Hydrogen sulfide + O Acetyl L homoserine → Acetate + H+ + L-Homocysteine  (cytosol)
   Genes: WP_010419006.1

3. Adenosylhomocysteinase, EC 3.3.1.1
   S-Adenosyl-L-homocysteine + H2O ⇌ Adenosine + L-Homocysteine  (cytosol)
   Genes: WP_010420190.1

4. Methionine synthase, EC 2.1.1.13
   5-Methyltetrahydrofolate + L-Homocysteine → H+ + L-Methionine + 5,6,7,8-Tetrahydrofolate  (cytosol)
   Genes: WP_010416954.1

5. Methionine adenosyltransferase, EC 2.5.1.6
   ATP + H2O + L-Methionine → S-Adenosyl-L-methionine + Phosphate + Diphosphate  (cytosol)
   Genes: WP_010418354.1

6. Cytosine 5 methyltransferase, EC 2.1.1.37
   S-Adenosyl-L-methionine + Cytosine ⇌ S-Adenosyl-L-homocysteine + H+ + 5-Methylcytosine  (cytosol)

7. Methionine oxidation (spontaneous)
   Hydrogen peroxide + L-Methionine → H2O + L-Methionine Sulfoxide  (cytosol)
   Genes: none (spontaneous)

8. L-methionine-S-oxide reductase, EC 1.8.4.14
   L-Methionine Sulfoxide + Reduced thioredoxin → H2O + L-Methionine + Oxidized thioredoxin  (cytosol)
   Genes: WP_029164066.1

9. Methionine oxidation 2 (spontaneous)
   Hydrogen peroxide + L-Methionine → H2O + L-methionine-R-sulfoxide  (cytosol)
   Genes: none (spontaneous)

10. L-methionine-R-sulfoxide reductase, EC 1.8.4.14
   L-methionine-R-sulfoxide + Reduced thioredoxin → H2O + L-Methionine + Oxidized thioredoxin  (cytosol)
   Genes: WP_010422419.1 or WP_029164066.1

11. METS, EC 2.1.1.13
   5-Methyltetrahydrofolate + L-Homocysteine → L-Methionine + 5,6,7,8-Tetrahydrofolate  (cytosol)
   Genes: WP_010416954.1

12. Homoserine O-succinyltransferase, EC 2.3.1.46
   L-Homoserine + Succinyl-CoA → CoA + O-Succinyl-L-homoserine  (cytosol)
   Genes: WP_010421826.1

13. O-succinylhomoserine lyase (L-cysteine), EC 2.5.1.48
   L-Cysteine + O-Succinyl-L-homoserine → L-Cystathionine + H+ + Succinate  (cytosol)
   Genes: WP_010419006.1

14. Cystathionine b-lyase, EC 4.4.1.8
   L-Cystathionine + H2O → L-Homocysteine + Ammonium + Pyruvate  (cytosol)
   Genes: WP_010419006.1 or WP_044115580.1

15. O-succinylhomoserine lyase (H2S), EC 2.5.1.48
   Hydrogen sulfide + O-Succinyl-L-homoserine → H+ + L-Homocysteine + Succinate  (cytosol)
   Genes: WP_010419006.1

Subsystem: Methionine Metabolism